Molybdopterin biosynthesis in Aureliella helgolandensis Q31a

Genome GCF_007752135.1 (Planctomycetota); 11 of 12 orthologous groups present.

- ModA, ABC-type molybdate transport system, periplasmic component (COG0725): Q31a_RS17580 (WP_197355364.1, 270 aa)
- ModB, ABC-type molybdate transport system, permease component (COG4149): Q31a_RS17585 (WP_145080671.1, 228 aa)
- ModC, ABC-type molybdate transport system, ATPase component (COG4148): Q31a_RS17590 (WP_197355365.1, 224 aa)
- MoaA, GTP 3',8-cyclase MoaA (COG2896; EC 4.1.99.22): Q31a_RS22640 (WP_231690896.1, 351 aa)
- MoaC, Molybdenum cofactor biosynthesis enzyme MoaC (COG0315; EC 4.6.1.17): Q31a_RS22720 (WP_315851633.1, 171 aa)
- MoaE, Molybdopterin synthase catalytic subunit MoaE (COG0314; EC 2.8.1.12): Q31a_RS22645 (WP_145082848.1, 172 aa)
- MoaD, Molybdopterin synthase sulfur carrier subunit MoaD (COG1977; EC 2.8.1.12): Q31a_RS22650 (WP_145082850.1, 85 aa)
- MobA, Molybdopterin-guanine dinucleotide biosynthesis protein A (COG0746; EC 2.7.7.77): Q31a_RS27265 (WP_145085253.1, 214 aa)
- ThiF, Molybdopterin biosynthesis adenylyltransferase (COG0476; EC 2.7.7.80): Q31a_RS00125 (WP_145072389.1, 342 aa)
- MoeA, Molybdopterin Mo-transferase (COG0303; EC 2.10.1.1): Q31a_RS27255 (WP_145085247.1, 403 aa)
- MoaB, Molybdopterin adenylyltransferase MoaB/MogA (COG0521; EC 2.7.7.75): Q31a_RS00400 (WP_145072489.1, 173 aa)
Not found in this genome: MobB (COG1763)
